# Steroid biosynthesis - Boleophthalmus pectinirostris (great blue-spotted mudskipper)
KEGG pathway bpec00100
Organism: Boleophthalmus pectinirostris (great blue-spotted mudskipper) (Eukaryotes > Animals > Fishes > other Teleostei)
Genes are placed on KEGG's reference pathway by orthology. The organism may not use every step.
Class: Metabolism > Lipid metabolism

Cholesterol biosynthesis, FPP => cholesterol (module M00101, complete in this genome)
1) trans,trans-Farnesyl diphosphate => Presqualene diphosphate. 2 trans,trans-Farnesyl diphosphate <=> Diphosphate + Presqualene diphosphate (R00702, EC 2.5.1.21). Catalysed by farnesyl-diphosphate farnesyltransferase: 110171978.
2) Presqualene diphosphate => Squalene. Presqualene diphosphate + NADPH + H+ <=> Diphosphate + Squalene + NADP+ (R02872, EC 2.5.1.21). Catalysed by farnesyl-diphosphate farnesyltransferase: 110171978.
3) Squalene => (S)-2,3-Epoxysqualene. Squalene + Oxygen + [Reduced NADPH---hemoprotein reductase] <=> (S)-2,3-Epoxysqualene + [Oxidized NADPH---hemoprotein reductase] + H2O (R02874, EC 1.14.14.17). Catalysed by squalene monooxygenase: sqlea (110171635).
4) (S)-2,3-Epoxysqualene <=> Lanosterol (R03199, EC 5.4.99.7). Catalysed by lanosterol synthase: lss (110167885).
5) Lanosterol => 4,4-Dimethyl-5alpha-cholesta-8,14,24-trien-3beta-ol. Lanosterol + 3 [Reduced NADPH---hemoprotein reductase] + 3 Oxygen <=> 4,4-Dimethyl-5alpha-cholesta-8,14,24-trien-3beta-ol + Formate + 3 [Oxidized NADPH---hemoprotein reductase] + 4 H2O (R05640, EC 1.14.14.154). Catalysed by sterol 14alpha-demethylase: cyp51a1 (110161131).
6) 4,4-Dimethyl-5alpha-cholesta-8,14,24-trien-3beta-ol => 14-Demethyllanosterol. 14-Demethyllanosterol + NADP+ <=> 4,4-Dimethyl-5alpha-cholesta-8,14,24-trien-3beta-ol + NADPH + H+ (R05639, EC 1.3.1.70). Catalysed by Delta14-sterol reductase: tm7sf2 (110165111); Delta14-sterol reductase (lamin-B receptor): lbr (110175403).
7) 14-Demethyllanosterol => 4alpha-Methylzymosterol-4-carboxylate. 14-Demethyllanosterol + 6 Ferrocytochrome b5 + 3 Oxygen + 6 H+ <=> 4alpha-Methylzymosterol-4-carboxylate + 6 Ferricytochrome b5 + 4 H2O (R07509, EC 1.14.18.9). Catalysed by methylsterol monooxygenase: msmo1 (110167589).
8) 4alpha-Methylzymosterol-4-carboxylate => 3-Keto-4-methylzymosterol. 4alpha-Methylzymosterol-4-carboxylate + NADP+ <=> 3-Keto-4-methylzymosterol + NADPH + H+ + CO2 (R07494, EC 1.1.1.170). Catalysed by sterol-4alpha-carboxylate 3-dehydrogenase (decarboxylating): nsdhl (110163595).
9) 3-Keto-4-methylzymosterol => 4alpha-Methylzymosterol. 3-Keto-4-methylzymosterol + NADPH + H+ <=> 4alpha-Methylzymosterol + NADP+ (R07495, EC 1.1.1.270). Catalysed by 17beta-estradiol 17-dehydrogenase / 3beta-hydroxysteroid 3-dehydrogenase: hsd17b7 (110173518), hsd17b7 (110174039).
10) 4alpha-Methylzymosterol => 4alpha-Carboxy-5alpha-cholesta-8,24-dien-3beta-ol. 4alpha-Methylzymosterol + 6 Ferrocytochrome b5 + 3 Oxygen + 6 H+ <=> 4alpha-Carboxy-5alpha-cholesta-8,24-dien-3beta-ol + 6 Ferricytochrome b5 + 4 H2O (R12403, EC 1.14.18.9). Catalysed by methylsterol monooxygenase: msmo1.
11) 4alpha-Carboxy-5alpha-cholesta-8,24-dien-3beta-ol => Zymosterone. 4alpha-Carboxy-5alpha-cholesta-8,24-dien-3beta-ol + NADP+ <=> Zymosterone + NADPH + H+ + CO2 (R12404, EC 1.1.1.170). Catalysed by sterol-4alpha-carboxylate 3-dehydrogenase (decarboxylating): nsdhl.
12) Zymosterone => Zymosterol. Zymosterone + NADPH + H+ <=> Zymosterol + NADP+ (R12405, EC 1.1.1.270). Catalysed by 17beta-estradiol 17-dehydrogenase / 3beta-hydroxysteroid 3-dehydrogenase: hsd17b7.
13) Zymosterol <=> 5alpha-Cholest-8-en-3beta-ol. Zymosterol + NADPH + H+ <=> 5alpha-Cholest-8-en-3beta-ol + NADP+ (R07498, EC 1.3.1.72). Catalysed by Delta24-sterol reductase: dhcr24 (110154784).
14) 5alpha-Cholest-8-en-3beta-ol => Lathosterol. Lathosterol <=> 5alpha-Cholest-8-en-3beta-ol (R03353, EC 5.3.3.5). Catalysed by cholestenol Delta-isomerase: ebp (110164888).
15) Lathosterol => 7-Dehydrocholesterol. Lathosterol + 2 Ferrocytochrome b5 + Oxygen + 2 H+ <=> 7-Dehydrocholesterol + 2 Ferricytochrome b5 + 2 H2O (R07215, EC 1.14.19.20). Catalysed by Delta7-sterol 5-desaturase: 110169547, 110168196.
16) 7-Dehydrocholesterol => Cholesterol. Cholesterol + NAD+ <=> 7-Dehydrocholesterol + NADH + H+ (R01451, EC 1.3.1.21). Catalysed by 7-dehydrocholesterol reductase: dhcr7 (110162584). Alternatively: Cholesterol + NADP+ <=> 7-Dehydrocholesterol + NADPH + H+ (R01456, EC 1.3.1.21). Catalysed by 7-dehydrocholesterol reductase: dhcr7.

Cholecalciferol biosynthesis (module M00103, complete in this genome)
1) 7-Dehydrocholesterol => Vitamin D3. 7-Dehydrocholesterol + hn <=> Vitamin D3 (R03311). Non-enzymatic.
2) Vitamin D3 => Calcidiol. Calcidiol + [Oxidized NADPH---hemoprotein reductase] + H2O <=> Vitamin D3 + [Reduced NADPH---hemoprotein reductase] + Oxygen (R03611, EC 1.14.14.24). Catalysed by vitamin D 25-hydroxylase: cyp2r1 (110172818).
3) Calcidiol => Calcitriol. Calcidiol + 2 Reduced adrenal ferredoxin + 2 H+ + Oxygen <=> Calcitriol + Oxidized adrenal ferredoxin + H2O (R03610, EC 1.14.15.18). Catalysed by calcidiol 1-monooxygenase (25-hydroxyvitamin D3 1alpha-hydroxylase): cyp27b1 (110171326).

Further reactions
* Obtusifoliol => 4alpha-Methyl-5alpha-ergosta-8,14,24(28)-trien-3beta-ol. Obtusifoliol + 3 [Reduced NADPH---hemoprotein reductase] + 3 Oxygen <=> 4alpha-Methyl-5alpha-ergosta-8,14,24(28)-trien-3beta-ol + Formate + 3 [Oxidized NADPH---hemoprotein reductase] + 4 H2O (R05731, EC 1.14.14.154). Catalysed by sterol 14alpha-demethylase: cyp51a1.
* 4alpha-Methyl-5alpha-ergosta-8,14,24(28)-trien-3beta-ol => 4alpha-Methylfecosterol. 4alpha-Methyl-5alpha-ergosta-8,14,24(28)-trien-3beta-ol + NADPH + H+ <=> 4alpha-Methylfecosterol + NADP+ (R07483, EC 1.3.1.70). Catalysed by Delta14-sterol reductase: tm7sf2.
* 4alpha-Methylfecosterol <=> 24-Methylenelophenol (R07484, EC 5.3.3.5). Catalysed by cholestenol Delta-isomerase: ebp.
* Delta7-Avenasterol => 5-Dehydroavenasterol. Delta7-Avenasterol + 2 Ferrocytochrome b5 + Oxygen + 2 H+ <=> 5-Dehydroavenasterol + 2 Ferricytochrome b5 + 2 H2O (R07486, EC 1.14.19.20). Catalysed by Delta7-sterol 5-desaturase: 110169547, 110168196.
* 5-Dehydroavenasterol <=> Isofucosterol (R07487, EC 1.3.1.21). Catalysed by 7-dehydrocholesterol reductase: dhcr7.
* Isofucosterol => beta-Sitosterol. Isofucosterol + NADPH + H+ <=> beta-Sitosterol + NADP+ (R07488, EC 1.3.1.-). Catalysed by Delta24-sterol reductase: dhcr24.
* Episterol => 5-Dehydroepisterol. Episterol + 2 Ferrocytochrome b5 + Oxygen + 2 H+ <=> 5-Dehydroepisterol + 2 Ferricytochrome b5 + 2 H2O (R07491, EC 1.14.19.20). Catalysed by Delta7-sterol 5-desaturase: 110169547, 110168196.
* 5-Dehydroepisterol <=> 24-Methylenecholesterol (R07492, EC 1.3.1.21). Catalysed by 7-dehydrocholesterol reductase: dhcr7.
* 24-Methylenecholesterol => Campesterol. 24-Methylenecholesterol + NADPH + H+ <=> Campesterol + NADP+ (R07493, EC 1.3.1.-). Catalysed by Delta24-sterol reductase: dhcr24.
* Episterol => 5,7,24(28)-Ergostatrienol. Episterol + 2 Ferrocytochrome b5 + Oxygen + 2 H+ <=> 5,7,24(28)-Ergostatrienol + 2 Ferricytochrome b5 + 2 H2O (R07505). Catalysed by Delta7-sterol 5-desaturase: 110169547, 110168196.
* 24-Methylenecholesterol => 24-epi-Campesterol. 24-Methylenecholesterol + NADPH + H+ <=> 24-epi-Campesterol + NADP+ (R11096, EC 1.3.1.-). Catalysed by Delta24-sterol reductase: dhcr24.
* Lanosterol <=> 24,25-Dihydrolanosterol. Lanosterol + NADPH + H+ <=> 24,25-Dihydrolanosterol + NADP+ (R03689, EC 1.3.1.72). Catalysed by Delta24-sterol reductase: dhcr24.
* Lanosterol => 4,4-Dimethyl-5alpha-cholesta-8,14,24-trien-3beta-ol. Lanosterol + 6 Reduced ferredoxin + 6 H+ + 3 Oxygen <=> 4,4-Dimethyl-5alpha-cholesta-8,14,24-trien-3beta-ol + Formate + 6 Oxidized ferredoxin + 4 H2O (R12323, EC 1.14.15.36). Catalysed by sterol 14alpha-demethylase: cyp51a1.
* 14-Demethyllanosterol <=> 4,4-Dimethyl-5alpha-cholesta-8-en-3beta-ol. 14-Demethyllanosterol + NADPH + H+ <=> 4,4-Dimethyl-5alpha-cholesta-8-en-3beta-ol + NADP+ (R07499, EC 1.3.1.72). Catalysed by Delta24-sterol reductase: dhcr24.
* Zymosterol <=> 5alpha-Cholesta-7,24-dien-3beta-ol (R04804, EC 5.3.3.5). Catalysed by cholestenol Delta-isomerase: ebp.
* 7-Dehydrodesmosterol <=> 7-Dehydrocholesterol. 7-Dehydrodesmosterol + NADPH + H+ <=> 7-Dehydrocholesterol + NADP+ (R07507, EC 1.3.1.72). Catalysed by Delta24-sterol reductase: dhcr24.
* Lathosterol <=> 5alpha-Cholesta-7,24-dien-3beta-ol. Lathosterol + NADP+ <=> 5alpha-Cholesta-7,24-dien-3beta-ol + NADPH + H+ (R05703, EC 1.3.1.72). Catalysed by Delta24-sterol reductase: dhcr24.
* Cholesterol <=> Desmosterol. Cholesterol + NADP+ <=> Desmosterol + H+ + NADPH (R01457, EC 1.3.1.72). Catalysed by Delta24-sterol reductase: dhcr24.
* Cholesterol <=> Cholesterol ester. Acyl-CoA + Cholesterol <=> CoA + Cholesterol ester (R01461, EC 2.3.1.26). Catalysed by sterol O-acyltransferase: soat1 (110160201), soat2 (110154556).
* Cholesterol ester => Cholesterol. Cholesterol ester + H2O <=> Cholesterol + Fatty acid (R01462, EC 3.1.1.13). Catalysed by lysosomal acid lipase/cholesteryl ester hydrolase: lipf (110166058); bile salt-stimulated lipase: 110168808, 110161180, 110161181, 110161182, 110161179, 110172808, 110172809, 110172810, 110172813.
* Calcidiol => Secalciferol. Calcidiol + 2 Reduced adrenal ferredoxin + 2 H+ + Oxygen <=> Secalciferol + 2 Oxidized adrenal ferredoxin + H2O (R09516, EC 1.14.15.16). Catalysed by vitamin D3 24-hydroxylase: cyp24a1 (110171174).
* Calcitriol => Calcitetrol. Calcitriol + 2 Reduced adrenal ferredoxin + 2 H+ + Oxygen <=> Calcitetrol + 2 Oxidized adrenal ferredoxin + H2O (R09515, EC 1.14.15.16). Catalysed by vitamin D3 24-hydroxylase: cyp24a1.

Compounds on the reference map, across all species
Cholesterol; trans,trans-Farnesyl diphosphate; Squalene; (S)-2,3-Epoxysqualene; 7-Dehydrocholesterol; Lathosterol; Calcidiol; Calcitriol; Ergosterol; Lanosterol; beta-Sitosterol; Campesterol; Desmosterol; Cycloartenol; Obtusifoliol; Cycloeucalenol; Cholesterol ester; Presqualene diphosphate; 5alpha-Cholest-8-en-3beta-ol; Fecosterol; 4alpha-Methylzymosterol; 7-Dehydrodesmosterol; 14-Demethyllanosterol; 24,25-Dihydrolanosterol; Zymosterol; 5alpha-Cholesta-7,24-dien-3beta-ol; Ergosta-5,7,22,24(28)-tetraen-3beta-ol; Vitamin D2; Stigmasterol; Vitamin D3; Secalciferol; Brassicasterol; Isofucosterol; 24-Methylidenecycloartanol; 4,4-Dimethyl-5alpha-cholesta-8,14,24-trien-3beta-ol; 4alpha-Methyl-5alpha-ergosta-8,14,24(28)-trien-3beta-ol; 24-Methylenelophenol; 24-Ethylidenelophenol; 4alpha-Methylfecosterol; Episterol; 5-Dehydroepisterol; 24-Methylenecholesterol; Delta7-Avenasterol; 5-Dehydroavenasterol; 4alpha-Methylzymosterol-4-carboxylate; 3-Keto-4-methylzymosterol; 4,4-Dimethyl-5alpha-cholesta-8-en-3beta-ol; Calcitetrol; 24-epi-Campesterol; 4alpha-Carboxy-5alpha-cholesta-8,24-dien-3beta-ol; 3beta-Hydroxy-4beta,14alpha-dimethyl-9beta,19-cyclo-5alpha-ergost-24(24(1))-en-4alpha-carboxylate; 3beta-Hydroxyergosta-7,24(24(1))-dien-4alpha-carboxylate; 4alpha-Carboxy-stigmasta-7,24(24(1))-dien-3beta-ol; Cycloeucalenone; Episterone; Avenastenone; Zymosterone

Modules complete in this genome
* Cholecalciferol biosynthesis (M00103)
* Cholesterol biosynthesis, FPP => cholesterol (M00101)

Related pathways
* Primary bile acid biosynthesis; Steroid hormone biosynthesis; Terpenoid backbone biosynthesis
